Murein Biosynthesis in Sphingomonas adhaesiva NBRC 15099
Subsystem of EMBL GEMs Sphingomonas adhaesiva NBRC 15099, a genome-scale metabolic model of Sphingomonas adhaesiva NBRC 15099. It holds 12 reactions and 7 genes.
The model file names no subsystems; reactions are grouped by the subsystem or pathway that their identifiers have in BiGG, VMH, KEGG or MetaCyc, so a group may be only a fragment of its pathway.

- H2O + Two linked disacharide pentapeptide and tripeptide murein units (uncrosslinked, middle of chain) -> D-Alanine + Two linked disacharide tetrapeptide and tripeptide murein units (uncrosslinked, middle of chain) in the periplasm. Murein D,D-carboxypeptidase (murein5p3p) (periplasm) (EC 3.4.16.4), encoded by WP_066707489.1.
- H2O + Two linked disacharide tetrapeptide and tripeptide murein units (uncrosslinked, middle of chain) -> D-Alanine + Two linked disacharide tripeptide murein units (uncrosslinked, middle of chain) in the periplasm. Murein L,D-carboxypeptidase (murein4p3p) (periplasm) (EC 3.4.17.13), no gene assigned.
- 2 Undecaprenyl-diphospho-N-acetylmuramoyl-(N-acetylglucosamine)-L-ala-D-glu-meso-2,6-diaminopimeloyl-D-ala-D-ala [cytosol] -> 2 H+ [cytosol] + 2 Undecaprenyl diphosphate [cytosol] + Two linked disacharide pentapeptide murein units (uncrosslinked, middle of chain) [periplasm]. Murein polymerizing transglycosylase, encoded by WP_066711115.1 or WP_066712530.1 or WP_066713177.1 or WP_083957052.1 or (WP_066711180.1 and WP_066712530.1).
- Two linked disacharide pentapeptide murein units (uncrosslinked, middle of chain) -> D-Alanine + Two disacharide linked murein units, pentapeptide crosslinked tetrapeptide (A2pm->D-ala) (middle of chain) in the periplasm. Murein crosslinking transpeptidase 1A:(A2pm->D-ala) (periplasm), encoded by WP_066711115.1 or WP_066711666.1 or WP_066712530.1.
- H2O + Two disacharide linked murein units, pentapeptide crosslinked tetrapeptide (A2pm->D-ala) (middle of chain) -> D-Alanine + Two disacharide linked murein units, tetrapeptide corsslinked tetrapeptide (A2pm->D-ala) (middle of chain) in the periplasm. Murein D,D-carboxypeptidase (murein5px4p) (periplasm) (EC 3.4.16.4), encoded by WP_066707489.1.
- Two linked disacharide pentapeptide murein units (uncrosslinked, middle of chain) -> D-Alanyl-D-alanine + Two disacharide linked murein units, pentapeptide corsslinked tripeptide (A2pm->A2pm) (middle of chain) in the periplasm. Murein crosslinking transpeptidase 1B:(A2pm->A2pm) (periplasm), encoded by WP_066711666.1 or WP_066712530.1.
- H2O + Two linked disacharide pentapeptide murein units (uncrosslinked, middle of chain) -> D-Alanine + Two linked disacharide pentapeptide and tetrapeptide murein units (uncrosslinked, middle of chain) in the periplasm. Murein D,D-carboxypeptidase (murein5p5p) (periplasm) (EC 3.4.16.4), encoded by WP_066707489.1.
- H2O + Two linked disacharide pentapeptide and tetrapeptide murein units (uncrosslinked, middle of chain) -> D-Alanine + Two linked disacharide tetrapeptide murein units (uncrosslinked, middle of chain) in the periplasm. Murein D,D-carboxypeptidase (murein5p4p) (periplasm) (EC 3.4.16.4), encoded by WP_066707489.1.
- H2O + Two linked disacharide tetrapeptide murein units (uncrosslinked, middle of chain) -> D-Alanine + Two linked disacharide tetrapeptide and tripeptide murein units (uncrosslinked, middle of chain) in the periplasm. Murein L,D-carboxypeptidase (murein4p4p) (periplasm) (EC 3.4.17.13), no gene assigned.
- Undecaprenyl-diphospho-N-acetylmuramoyl-(N-acetylglucosamine)-L-ala-D-glu-meso-2,6-diaminopimeloyl-D-ala-D-ala [cytosol] + Two linked disacharide pentapeptide murein units (uncrosslinked, middle of chain) [periplasm] -> H+ [cytosol] + Undecaprenyl diphosphate [cytosol] + Three linked disacharide pentapeptide murein units (uncrosslinked, middle of chain) [periplasm]. Murein polymerizing transglycosylase 2 (three linked units), encoded by WP_066712530.1 or (WP_066711180.1 and WP_066712530.1).
- Three linked disacharide pentapeptide murein units (uncrosslinked, middle of chain) -> 2 D-Alanine + Three disacharide linked murein units (pentapeptide crosslinked tetrapeptide (A2pm->D-ala) tetrapeptide corsslinked tetrapeptide (A2pm->D-ala)) (middle of chain) in the periplasm. Murein crosslinking transpeptidase 1A:(A2pm->D-ala) (periplasm), encoded by WP_066711115.1 or WP_066711666.1 or WP_066712530.1.
- H2O + Three disacharide linked murein units (pentapeptide crosslinked tetrapeptide (A2pm->D-ala) tetrapeptide corsslinked tetrapeptide (A2pm->D-ala)) (middle of chain) -> D-Alanine + Three disacharide linked murein units (tetrapeptide crosslinked tetrapeptide (A2pm->D-ala) & tetrapeptide corsslinked tetrapeptide (A2pm->D-ala)) (middle of chain) in the periplasm. Murein D,D-carboxypeptidase (murein5px4px4p) (periplasm) (EC 3.4.16.4), encoded by WP_066707489.1.

Genes: WP_066711115.1, WP_066711666.1, WP_066712530.1, WP_066707489.1, WP_066713177.1, WP_083957052.1, WP_066711180.1